IMP biosynthesis via de novo pathway in Artemisia annua

Class: Purine metabolism. Proteins placed by automatic annotation (unreviewed entries).

Sub-pathway: IMP from 5-formamido-1-(5-phospho-D-ribosyl)imidazole-4-carboxamide
Step 1 of 1: IMP cyclohydrolase (EC 3.5.4.10); phosphoribosylaminoimidazolecarboxamide formyltransferase (EC 2.1.2.3). Genes: CTI12_AA600580 (A0A2U1KHS2), CTI12_AA319300 (A0A2U1N255), CTI12_AA092090 (A0A2U1PAN9)
  IMP + H2O = 5-formamido-1-(5-phospho-D-ribosyl)imidazole-4-carboxamide [RHEA:18445]
  (6R)-10-formyltetrahydrofolate + 5-amino-1-(5-phospho-beta-D-ribosyl)imidazole-4-carboxamide = 5-formamido-1-(5-phospho-D-ribosyl)imidazole-4-carboxamide + (6S)-5,6,7,8-tetrahydrofolate [RHEA:22192]

Sub-pathway: N(1)-(5-phospho-D-ribosyl)glycinamide from 5-phospho-alpha-D-ribose 1-diphosphate
Step 1 of 2: amidophosphoribosyltransferase (EC 2.4.2.14). Genes: CTI12_AA138920 (A0A2U1PLE9), CTI12_AA085550 (A0A2U1Q1S9)
  5-phospho-beta-D-ribosylamine + L-glutamate + diphosphate = 5-phospho-alpha-D-ribose 1-diphosphate + L-glutamine + H2O [RHEA:14905]
Step 2 of 2: phosphoribosylamine--glycine ligase (EC 6.3.4.13). Genes: CTI12_AA317970 (A0A2U1MXQ9)
  5-phospho-beta-D-ribosylamine + glycine + ATP = N(1)-(5-phospho-beta-D-ribosyl)glycinamide + ADP + phosphate + H(+) [RHEA:17453]

Sub-pathway: N(2)-formyl-N(1)-(5-phospho-D-ribosyl)glycinamide from N(1)-(5-phospho-D-ribosyl)glycinamide (10-formyl THF route)
Step 1 of 1: phosphoribosylglycinamide formyltransferase 1 (EC 2.1.2.2). Genes: CTI12_AA115400 (A0A2U1PTP7)
  N(1)-(5-phospho-beta-D-ribosyl)glycinamide + (6R)-10-formyltetrahydrofolate = N(2)-formyl-N(1)-(5-phospho-beta-D-ribosyl)glycinamide + (6S)-5,6,7,8-tetrahydrofolate + H(+) [RHEA:15053]

Sub-pathway: 5-amino-1-(5-phospho-D-ribosyl)imidazole from N(2)-formyl-N(1)-(5-phospho-D-ribosyl)glycinamide
Step 1 of 2: phosphoribosylformylglycinamidine synthase (EC 6.3.5.3). Genes: CTI12_AA324590 (A0A2U1N013)
  N(2)-formyl-N(1)-(5-phospho-beta-D-ribosyl)glycinamide + L-glutamine + ATP + H2O = 2-formamido-N(1)-(5-O-phospho-beta-D-ribosyl)acetamidine + L-glutamate + ADP + phosphate + H(+) [RHEA:17129]
Step 2 of 2: phosphoribosylformylglycinamidine cyclo-ligase (EC 6.3.3.1). Genes: CTI12_AA082630 (A0A2U1Q202), CTI12_AA040270 (A0A2U1QEG4)
  2-formamido-N(1)-(5-O-phospho-beta-D-ribosyl)acetamidine + ATP = 5-amino-1-(5-phospho-beta-D-ribosyl)imidazole + ADP + phosphate + H(+) [RHEA:23032]

Sub-pathway: 5-amino-1-(5-phospho-D-ribosyl)imidazole-4-carboxylate from 5-amino-1-(5-phospho-D-ribosyl)imidazole (carboxylase route)
Step 1 of 1: phosphoribosylaminoimidazole carboxylase (EC 4.1.1.21). Genes: CTI12_AA494360 (A0A2U1LFK8), CTI12_AA092430 (A0A2U1PZT6)
  5-amino-1-(5-phospho-D-ribosyl)imidazole-4-carboxylate + H(+) = 5-amino-1-(5-phospho-beta-D-ribosyl)imidazole + CO2 [RHEA:10792]

Sub-pathway: 5-amino-1-(5-phospho-D-ribosyl)imidazole-4-carboxamide from 5-amino-1-(5-phospho-D-ribosyl)imidazole-4-carboxylate
Step 1 of 2: phosphoribosylaminoimidazolesuccinocarboxamide synthase (EC 6.3.2.6). Genes: CTI12_AA158380 (A0A2U1PF42), CTI12_AA084720 (A0A2U1PT28)
  5-amino-1-(5-phospho-D-ribosyl)imidazole-4-carboxylate + L-aspartate + ATP = (2S)-2-[5-amino-1-(5-phospho-beta-D-ribosyl)imidazole-4-carboxamido]succinate + ADP + phosphate + 2 H(+) [RHEA:22628]
Step 2 of 2: adenylosuccinate lyase (EC 4.3.2.2). Genes: CTI12_AA077380 (A0A2U1PRJ1)
  (2S)-2-[5-amino-1-(5-phospho-beta-D-ribosyl)imidazole-4-carboxamido]succinate = 5-amino-1-(5-phospho-beta-D-ribosyl)imidazole-4-carboxamide + fumarate [RHEA:23920]
  N(6)-(1,2-dicarboxyethyl)-AMP = fumarate + AMP [RHEA:16853]

Not placed at a step:
Other members. Genes: CTI12_AA438900 (A0A2U1LYM0), CTI12_AA092400 (A0A2U1PZL3)
